Valine, leucine and isoleucine degradation - Pseudomonas vanderleydeniana
KEGG pathway pvw00280
Organism: Pseudomonas vanderleydeniana (Prokaryotes > Bacteria > other Gammaproteobacteria > Pseudomonas)
Projected from a reference pathway through KEGG orthologs, so not all of it need apply to this organism.
Class: Metabolism > Amino acid metabolism

[Leucine degradation, leucine => acetoacetate + acetyl-CoA (module M00036, complete in this genome)]
Step 1: L-Leucine <=> 4-Methyl-2-oxopentanoate. L-Leucine + 2-Oxoglutarate <=> 4-Methyl-2-oxopentanoate + L-Glutamate (R01090, EC 2.6.1.42). Catalysed by branched-chain amino acid aminotransferase: HU752_013420.
Step 2: 4-Methyl-2-oxopentanoate + Enzyme N6-(lipoyl)lysine => [Dihydrolipoyllysine-residue (2-methylpropanoyl)transferase] S-(3-methylbutanoyl)dihydrolipoyllysine. 4-Methyl-2-oxopentanoate + Thiamin diphosphate <=> 3-Methyl-1-hydroxybutyl-ThPP + CO2 (R07601, EC 1.2.4.4). Catalysed by 2-oxoisovalerate dehydrogenase E1 component subunit alpha: HU752_021220; 2-oxoisovalerate dehydrogenase E1 component subunit beta: HU752_021225. Then: 3-Methyl-1-hydroxybutyl-ThPP + Enzyme N6-(lipoyl)lysine <=> [Dihydrolipoyllysine-residue (2-methylpropanoyl)transferase] S-(3-methylbutanoyl)dihydrolipoyllysine + Thiamin diphosphate (R07602, EC 1.2.4.4). Catalysed by 2-oxoisovalerate dehydrogenase E1 component subunit alpha: HU752_021220; 2-oxoisovalerate dehydrogenase E1 component subunit beta: HU752_021225.
Step 3: [Dihydrolipoyllysine-residue (2-methylpropanoyl)transferase] S-(3-methylbutanoyl)dihydrolipoyllysine => 3-Methylbutanoyl-CoA + Enzyme N6-(dihydrolipoyl)lysine. 3-Methylbutanoyl-CoA + Enzyme N6-(dihydrolipoyl)lysine <=> CoA + [Dihydrolipoyllysine-residue (2-methylpropanoyl)transferase] S-(3-methylbutanoyl)dihydrolipoyllysine (R04097, EC 2.3.1.168). Catalysed by 2-oxoisovalerate dehydrogenase E2 component (dihydrolipoyl transacylase): HU752_021230.
Step 4: Enzyme N6-(dihydrolipoyl)lysine => Enzyme N6-(lipoyl)lysine. Enzyme N6-(dihydrolipoyl)lysine + NAD+ <=> Enzyme N6-(lipoyl)lysine + NADH + H+ (R07618, EC 1.8.1.4). Catalysed by dihydrolipoyl dehydrogenase: lpdA (HU752_000875), lpdA (HU752_021235), lpdA (HU752_025285).
Step 5: From the product of step 3: 3-Methylbutanoyl-CoA => 3-Methylcrotonyl-CoA. 3-Methylbutanoyl-CoA + FAD <=> 3-Methylcrotonyl-CoA + FADH2 (R04095, EC 1.3.8.4, 1.3.8.7). Catalysed by acyl-CoA dehydrogenase: HU752_013270, HU752_018370, HU752_023205, HU752_023875; isovaleryl-CoA dehydrogenase: HU752_023225.
Step 6: 3-Methylcrotonyl-CoA => 3-Methylglutaconyl-CoA. ATP + 3-Methylcrotonyl-CoA + HCO3- <=> ADP + Orthophosphate + 3-Methylglutaconyl-CoA (R04138, EC 6.4.1.4). Catalysed by 3-methylcrotonyl-CoA carboxylase alpha subunit: HU752_023240; 3-methylcrotonyl-CoA carboxylase beta subunit: HU752_023230.
Step 7: 3-Methylglutaconyl-CoA <=> (S)-3-Hydroxy-3-methylglutaryl-CoA. (S)-3-Hydroxy-3-methylglutaryl-CoA <=> 3-Methylglutaconyl-CoA + H2O (R02085, EC 4.2.1.18). Catalysed by methylglutaconyl-CoA hydratase: HU752_023235.
Step 8: (S)-3-Hydroxy-3-methylglutaryl-CoA => Acetoacetate. (S)-3-Hydroxy-3-methylglutaryl-CoA <=> Acetyl-CoA + Acetoacetate (R01360, EC 4.1.3.4). Catalysed by hydroxymethylglutaryl-CoA lyase: HU752_022145, HU752_023220.

[Further reactions]
(S)-Methylmalonyl-CoA <=> (R)-Methylmalonyl-CoA. (R)-Methylmalonyl-CoA <=> (S)-Methylmalonyl-CoA (R02765, EC 5.1.99.1). Catalysed by methylmalonyl-CoA/ethylmalonyl-CoA epimerase: HU752_014500.
L-Leucine <=> 4-Methyl-2-oxopentanoate. L-Leucine + H2O + NAD+ <=> 4-Methyl-2-oxopentanoate + Ammonia + NADH + H+ (R01088, EC 1.4.1.9). Catalysed by leucine dehydrogenase: HU752_027655.
3-Methyl-2-oxobutanoic acid + Thiamin diphosphate => 2-Methyl-1-hydroxypropyl-ThPP. 3-Methyl-2-oxobutanoic acid + Thiamin diphosphate <=> 2-Methyl-1-hydroxypropyl-ThPP + CO2 (R07599, EC 1.2.4.4). Catalysed by 2-oxoisovalerate dehydrogenase E1 component subunit alpha: HU752_021220; 2-oxoisovalerate dehydrogenase E1 component subunit beta: HU752_021225.
2-Methyl-1-hydroxypropyl-ThPP + Enzyme N6-(lipoyl)lysine <=> [Dihydrolipoyllysine-residue (2-methylpropanoyl)transferase] S-(2-methylpropanoyl)dihydrolipoyllysine + Thiamin diphosphate (R07600, EC 1.2.4.4). Catalysed by 2-oxoisovalerate dehydrogenase E1 component subunit alpha: HU752_021220; 2-oxoisovalerate dehydrogenase E1 component subunit beta: HU752_021225.
(S)-3-Methyl-2-oxopentanoic acid + Thiamin diphosphate => 2-Methyl-1-hydroxybutyl-ThPP. (S)-3-Methyl-2-oxopentanoic acid + Thiamin diphosphate <=> 2-Methyl-1-hydroxybutyl-ThPP + CO2 (R07603, EC 1.2.4.4). Catalysed by 2-oxoisovalerate dehydrogenase E1 component subunit alpha: HU752_021220; 2-oxoisovalerate dehydrogenase E1 component subunit beta: HU752_021225.
Enzyme N6-(lipoyl)lysine + 2-Methyl-1-hydroxybutyl-ThPP => [Dihydrolipoyllysine-residue (2-methylpropanoyl)transferase] S-(2-methylbutanoyl)dihydrolipoyllysine + Thiamin diphosphate. 2-Methyl-1-hydroxybutyl-ThPP + Enzyme N6-(lipoyl)lysine <=> [Dihydrolipoyllysine-residue (2-methylpropanoyl)transferase] S-(2-methylbutanoyl)dihydrolipoyllysine + Thiamin diphosphate (R07604, EC 1.2.4.4). Catalysed by 2-oxoisovalerate dehydrogenase E1 component subunit alpha: HU752_021220; 2-oxoisovalerate dehydrogenase E1 component subunit beta: HU752_021225.
[Dihydrolipoyllysine-residue (2-methylpropanoyl)transferase] S-(2-methylbutanoyl)dihydrolipoyllysine => (S)-2-Methylbutanoyl-CoA + Enzyme N6-(dihydrolipoyl)lysine. (S)-2-Methylbutanoyl-CoA + Enzyme N6-(dihydrolipoyl)lysine <=> CoA + [Dihydrolipoyllysine-residue (2-methylpropanoyl)transferase] S-(2-methylbutanoyl)dihydrolipoyllysine (R03174, EC 2.3.1.168). Catalysed by 2-oxoisovalerate dehydrogenase E2 component (dihydrolipoyl transacylase): HU752_021230.
(S)-2-Methylbutanoyl-CoA => 2-Methylbut-2-enoyl-CoA. (S)-2-Methylbutanoyl-CoA + Acceptor <=> 2-Methylbut-2-enoyl-CoA + Reduced acceptor (R03172, EC 1.3.8.1, 1.3.8.7). Catalysed by butyryl-CoA dehydrogenase: HU752_014245; acyl-CoA dehydrogenase: HU752_013270, HU752_018370, HU752_023205, HU752_023875.
2-Methylbut-2-enoyl-CoA => (2S,3S)-3-Hydroxy-2-methylbutanoyl-CoA. (2S,3S)-3-Hydroxy-2-methylbutanoyl-CoA <=> 2-Methylbut-2-enoyl-CoA + H2O (R04204, EC 4.2.1.17). Catalysed by enoyl-CoA hydratase: HU752_014250; 3-hydroxyacyl-CoA dehydrogenase / enoyl-CoA hydratase / 3-hydroxybutyryl-CoA epimerase: HU752_024245; 3-hydroxyacyl-CoA dehydrogenase / enoyl-CoA hydratase / 3-hydroxybutyryl-CoA epimerase / enoyl-CoA isomerase: fadB (HU752_010185).
(2S,3S)-3-Hydroxy-2-methylbutanoyl-CoA <=> 2-Methylacetoacetyl-CoA. (2S,3S)-3-Hydroxy-2-methylbutanoyl-CoA + NAD+ <=> 2-Methylacetoacetyl-CoA + NADH + H+ (R04203, EC 1.1.1.35). Catalysed by 3-hydroxyacyl-CoA dehydrogenase / enoyl-CoA hydratase / 3-hydroxybutyryl-CoA epimerase: HU752_024245; 3-hydroxyacyl-CoA dehydrogenase / enoyl-CoA hydratase / 3-hydroxybutyryl-CoA epimerase / enoyl-CoA isomerase: fadB.
2-Methylacetoacetyl-CoA => Propanoyl-CoA + Acetyl-CoA. Propanoyl-CoA + Acetyl-CoA <=> CoA + 2-Methylacetoacetyl-CoA (R00927, EC 2.3.1.16). Catalysed by acetyl-CoA acyltransferase: HU752_009655, fadA (HU752_010190).
Acetyl-CoA <=> Acetoacetyl-CoA. 2 Acetyl-CoA <=> CoA + Acetoacetyl-CoA (R00238, EC 2.3.1.16, 2.3.1.9). Catalysed by acetyl-CoA C-acetyltransferase: HU752_004210, HU752_014240, HU752_014280, HU752_014335, HU752_017285, HU752_024250; acetyl-CoA acyltransferase: HU752_009655, fadA.
[Dihydrolipoyllysine-residue (2-methylpropanoyl)transferase] S-(2-methylpropanoyl)dihydrolipoyllysine => 2-Methylpropanoyl-CoA + Enzyme N6-(dihydrolipoyl)lysine. 2-Methylpropanoyl-CoA + Enzyme N6-(dihydrolipoyl)lysine <=> CoA + [Dihydrolipoyllysine-residue (2-methylpropanoyl)transferase] S-(2-methylpropanoyl)dihydrolipoyllysine (R02662, EC 2.3.1.168). Catalysed by 2-oxoisovalerate dehydrogenase E2 component (dihydrolipoyl transacylase): HU752_021230.
2-Methylpropanoyl-CoA => 2-Methylprop-2-enoyl-CoA. 2-Methylpropanoyl-CoA + Acceptor <=> 2-Methylprop-2-enoyl-CoA + Reduced acceptor (R02661, EC 1.3.8.1, 1.3.8.7). Catalysed by butyryl-CoA dehydrogenase: HU752_014245; acyl-CoA dehydrogenase: HU752_013270, HU752_018370, HU752_023205, HU752_023875.
2-Methylprop-2-enoyl-CoA => (S)-3-Hydroxyisobutyryl-CoA. 2-Methylprop-2-enoyl-CoA + H2O <=> (S)-3-Hydroxyisobutyryl-CoA (R04224, EC 4.2.1.17). Catalysed by enoyl-CoA hydratase: HU752_014250; 3-hydroxyacyl-CoA dehydrogenase / enoyl-CoA hydratase / 3-hydroxybutyryl-CoA epimerase: HU752_024245; 3-hydroxyacyl-CoA dehydrogenase / enoyl-CoA hydratase / 3-hydroxybutyryl-CoA epimerase / enoyl-CoA isomerase: fadB.
(S)-3-Hydroxyisobutyrate <=> (S)-Methylmalonate semialdehyde. (S)-3-Hydroxyisobutyrate + NAD+ <=> (S)-Methylmalonate semialdehyde + NADH + H+ (R05066, EC 1.1.1.31). Catalysed by 3-hydroxyisobutyrate dehydrogenase: mmsB (HU752_004415), HU752_020925.
(S)-Methylmalonate semialdehyde => Methylmalonate. (S)-Methylmalonate semialdehyde + NAD+ + H2O <=> Methylmalonate + NADH + H+ (R03869, EC 1.2.1.3). Catalysed by aldehyde dehydrogenase (NAD+): HU752_010840.
3-Methylcrotonyl-CoA <=> 3-Hydroxyisovaleryl-CoA. 3-Hydroxyisovaleryl-CoA <=> 3-Methylcrotonyl-CoA + H2O (R04137, EC 4.2.1.17). Catalysed by enoyl-CoA hydratase: HU752_014250; 3-hydroxyacyl-CoA dehydrogenase / enoyl-CoA hydratase / 3-hydroxybutyryl-CoA epimerase: HU752_024245; 3-hydroxyacyl-CoA dehydrogenase / enoyl-CoA hydratase / 3-hydroxybutyryl-CoA epimerase / enoyl-CoA isomerase: fadB.
Acetoacetate <=> Acetoacetyl-CoA. Succinyl-CoA + Acetoacetate <=> Succinate + Acetoacetyl-CoA (R00410, EC 2.8.3.5). Catalysed by 3-oxoacid CoA-transferase subunit A: HU752_014345; 3-oxoacid CoA-transferase subunit B: HU752_014340.
Acetoacetate => Acetoacetyl-CoA. ATP + Acetoacetate + CoA <=> AMP + Diphosphate + Acetoacetyl-CoA (R01357, EC 6.2.1.16). Catalysed by acetoacetyl-CoA synthetase: HU752_022355.
L-Valine <=> 3-Methyl-2-oxobutanoic acid. L-Valine + 2-Oxoglutarate <=> 3-Methyl-2-oxobutanoic acid + L-Glutamate (R01214, EC 2.6.1.42). Catalysed by branched-chain amino acid aminotransferase: HU752_013420.
L-Valine <=> 3-Methyl-2-oxobutanoic acid. L-Valine + H2O + NAD+ <=> 3-Methyl-2-oxobutanoic acid + Ammonia + NADH + H+ (R01434, EC 1.4.1.9). Catalysed by leucine dehydrogenase: HU752_027655.
2-Methyl-3-oxopropanoate => Propanoyl-CoA. 2-Methyl-3-oxopropanoate + CoA + NAD+ <=> Propanoyl-CoA + CO2 + NADH + H+ (R00922, EC 1.2.1.27). Catalysed by malonate-semialdehyde dehydrogenase (acetylating) / methylmalonate-semialdehyde dehydrogenase: HU752_004325, HU752_004410, HU752_012900, HU752_022200.
L-Isoleucine <=> (S)-3-Methyl-2-oxopentanoic acid. L-Isoleucine + 2-Oxoglutarate <=> (S)-3-Methyl-2-oxopentanoic acid + L-Glutamate (R02199, EC 2.6.1.42). Catalysed by branched-chain amino acid aminotransferase: HU752_013420.
L-3-Aminoisobutanoate <=> (S)-Methylmalonate semialdehyde. L-Alanine + (S)-Methylmalonate semialdehyde <=> Pyruvate + L-3-Aminoisobutanoate (R04187, EC 2.6.1.18). Catalysed by beta-alanine--pyruvate transaminase: HU752_004320.
L-3-Aminoisobutanoate <=> (S)-Methylmalonate semialdehyde. L-3-Aminoisobutanoate + 2-Oxoglutarate <=> (S)-Methylmalonate semialdehyde + L-Glutamate (R04188, EC 2.6.1.22). Catalysed by 4-aminobutyrate aminotransferase / (S)-3-amino-2-methylpropionate transaminase / 5-aminovalerate transaminase: HU752_027020.

[Modules complete in this genome]
Leucine degradation, leucine => acetoacetate + acetyl-CoA (M00036)
